RNA processing > RNA 3'-end processing > mRNA polyadenylation > Cleavage Factor II (CF-IIm) complex > component Pcf11
Calamus simplicifolius, MapMan bin assignment (PLAZA 5.0)

Identifier: 16.3.1.5.2
Parent bin: RNA processing > RNA 3'-end processing > mRNA polyadenylation > Cleavage Factor II (CF-IIm) complex

Genes assigned to this bin (6):
CALSI_Maker00031007 CALSI_Maker00014644 CALSI_Maker00002009 CALSI_Maker00035402 CALSI_Maker00043713 CALSI_Maker00005350
